MapMan bin: Protein homeostasis > ubiquitin-proteasome system > ubiquitin-fold protein conjugation > ubiquitin conjugation (ubiquitylation) > ubiquitin-ligase E3 activities > HECT-type E3 ligase activities
Species: Anthoceros agrestis
Database: MapMan bin assignment (PLAZA 5.0)
Identifier: 19.2.2.1.4.1
Parent bin: Protein homeostasis > ubiquitin-proteasome system > ubiquitin-fold protein conjugation > ubiquitin conjugation (ubiquitylation) > ubiquitin-ligase E3 activities
Child terms with annotated genes: Protein homeostasis > ubiquitin-proteasome system > ubiquitin-fold protein conjugation > ubiquitin conjugation (ubiquitylation) > ubiquitin-ligase E3 activities > HECT-type E3 ligase activities > monomeric E3 ubiquitin ligase (HECT) (5)

Protein homeostasis > ubiquitin-proteasome system > ubiquitin-fold protein conjugation > ubiquitin conjugation (ubiquitylation) > ubiquitin-ligase E3 activities > HECT-type E3 ligase activities > monomeric E3 ubiquitin ligase (HECT) (5):
AagrBONN_evm.TU.Sc2ySwM_340.498, AagrBONN_evm.TU.Sc2ySwM_344.1783, AagrBONN_evm.TU.Sc2ySwM_344.2314, AagrBONN_evm.TU.Sc2ySwM_344.3333, AagrBONN_evm.TU.Sc2ySwM_368.2663
